Glycerophospholipid metabolism in Tatumella ptyseos ATCC 33301

Class: Membrane lipid metabolism. Proteins placed by automatic annotation (unreviewed entries).

Member: glycerol-3-phosphate dehydrogenase [NAD(P)(+)] (EC 1.1.1.94); glycerol-3-phosphate dehydrogenase (NAD(+)) (EC 1.1.1.8). Genes: gpsA (GTPT_0638, A0A085JN80)
  sn-glycerol 3-phosphate + NAD(+) = dihydroxyacetone phosphate + NADH + H(+) [RHEA:11092]
  sn-glycerol 3-phosphate + NADP(+) = dihydroxyacetone phosphate + NADPH + H(+) [RHEA:11096]
